Organism: Jonesia denitrificans DSM 20603. Proteins placed by automatic annotation (unreviewed entries).

Member: purine-nucleoside phosphorylase (EC 2.4.2.1). Genes: Jden_0835 (C7R2C6)
  a purine 2'-deoxy-D-ribonucleoside + phosphate = a purine nucleobase + 2-deoxy-alpha-D-ribose 1-phosphate [RHEA:36431]

Pathway: purine nucleoside salvage (purine metabolism) in Jonesia denitrificans DSM 20603.
